# O-Antigen nucleotide sugar biosynthesis - Desulfovibrio mangrovi
KEGG pathway psyf00541
Organism: Desulfovibrio mangrovi (Prokaryotes > Bacteria > Thermodesulfobacteriota > Desulfovibrio)
Derived from the reference map by orthology, which does not show that the pathway is active here.
Only part of this genome's gene assignments is listed here.
Class: Metabolism > Glycan biosynthesis and metabolism

ADP-LDmanHep biosynthesis, sedoheptulose-7P => ADP-LDmanHep (module M00064, complete in this genome)
1. Sedoheptulose 7-phosphate <=> D-glycero-beta-D-manno-Heptose 7-phosphate (R05645, EC 5.3.1.28). Catalysed by D-sedoheptulose 7-phosphate isomerase: N1030_17005.
2. D-glycero-beta-D-manno-Heptose 7-phosphate => D-glycero-beta-D-manno-Heptose 1,7-bisphosphate. ATP + D-glycero-beta-D-manno-Heptose 7-phosphate <=> ADP + D-glycero-beta-D-manno-Heptose 1,7-bisphosphate (R05646, EC 2.7.1.167). Catalysed by D-glycero-beta-D-manno-heptose-7-phosphate kinase: N1030_13190.
3. D-glycero-beta-D-manno-Heptose 1,7-bisphosphate => D-glycero-beta-D-manno-Heptose 1-phosphate. D-glycero-beta-D-manno-Heptose 1,7-bisphosphate + H2O <=> D-glycero-beta-D-manno-Heptose 1-phosphate + Orthophosphate (R05647, EC 3.1.3.82). Catalysed by D-glycero-D-manno-heptose 1,7-bisphosphate phosphatase: N1030_02825.
4. D-glycero-beta-D-manno-Heptose 1-phosphate => ADP-D-glycero-beta-D-manno-heptose. ATP + D-glycero-beta-D-manno-Heptose 1-phosphate <=> Diphosphate + ADP-D-glycero-beta-D-manno-heptose (R05644, EC 2.7.7.70). Catalysed by D-glycero-beta-D-manno-heptose 1-phosphate adenylyltransferase: N1030_12230.
5. ADP-D-glycero-beta-D-manno-heptose <=> ADP-L-glycero-beta-D-manno-heptose (R05176, EC 5.1.3.20). Catalysed by ADP-L-glycero-D-manno-heptose 6-epimerase: rfaD (N1030_10880).

CMP-KDO biosynthesis, ribulose-5P => CMP-KDO (module M00063, complete in this genome)
1. D-Ribulose 5-phosphate <=> D-Arabinose 5-phosphate. D-Arabinose 5-phosphate <=> D-Ribulose 5-phosphate (R01530, EC 5.3.1.13). Catalysed by arabinose-5-phosphate isomerase: N1030_12355.
2. D-Arabinose 5-phosphate => 3-Deoxy-D-manno-octulosonate 8-phosphate. 3-Deoxy-D-manno-octulosonate 8-phosphate + Orthophosphate <=> Phosphoenolpyruvate + D-Arabinose 5-phosphate + H2O (R03254, EC 2.5.1.55). Catalysed by 2-dehydro-3-deoxyphosphooctonate aldolase (KDO 8-P synthase): kdsA (N1030_04510).
3. 3-Deoxy-D-manno-octulosonate 8-phosphate => 3-Deoxy-D-manno-octulosonate. 3-Deoxy-D-manno-octulosonate 8-phosphate + H2O <=> 3-Deoxy-D-manno-octulosonate + Orthophosphate (R03350, EC 3.1.3.45). Catalysed by 3-deoxy-D-manno-octulosonate 8-phosphate phosphatase (KDO 8-P phosphatase): N1030_04515.
4. 3-Deoxy-D-manno-octulosonate => CMP-3-deoxy-D-manno-octulosonate. CTP + 3-Deoxy-D-manno-octulosonate <=> Diphosphate + CMP-3-deoxy-D-manno-octulosonate (R03351, EC 2.7.7.38). Catalysed by 3-deoxy-manno-octulosonate cytidylyltransferase (CMP-KDO synthetase): kdsB (N1030_12150), kdsB (N1030_14160).

dTDP-L-Rha biosynthesis, Glc-1P => dTDP-L-Rha (module M00793, complete in this genome)
1. D-Glucose 1-phosphate => dTDP-glucose. dTTP + D-Glucose 1-phosphate <=> Diphosphate + dTDP-glucose (R02328, EC 2.7.7.24). Catalysed by glucose-1-phosphate thymidylyltransferase: rfbA (N1030_08745).
2. dTDP-glucose => dTDP-4-oxo-6-deoxy-D-glucose. dTDP-glucose <=> dTDP-4-oxo-6-deoxy-D-glucose + H2O (R06513, EC 4.2.1.46). Catalysed by dTDP-glucose 4,6-dehydratase: rfbB (N1030_06290).
3. dTDP-4-oxo-6-deoxy-D-glucose <=> dTDP-4-dehydro-beta-L-rhamnose (R06514, EC 5.1.3.13). Catalysed by dTDP-4-dehydrorhamnose 3,5-epimerase: rfbC (N1030_10290), N1030_14140.
4. dTDP-4-dehydro-beta-L-rhamnose => dTDP-L-rhamnose. dTDP-L-rhamnose + NADP+ <=> dTDP-4-dehydro-beta-L-rhamnose + NADPH + H+ (R02777, EC 1.1.1.133). Catalysed by dTDP-4-dehydrorhamnose reductase: rfbD (N1030_06295), N1030_14135.

GDP-L-Fuc biosynthesis, GDP-Man => GDP-L-Fuc (module M01016, complete in this genome)
1. GDP-mannose => GDP-4-dehydro-6-deoxy-D-mannose. GDP-mannose <=> GDP-4-dehydro-6-deoxy-D-mannose + H2O (R00888, EC 4.2.1.47). Catalysed by GDPmannose 4,6-dehydratase: gmd (N1030_01185), N1030_11000, gmd (N1030_14890).
2. GDP-4-dehydro-6-deoxy-D-mannose => GDP-L-fucose. GDP-L-fucose + NADP+ <=> GDP-4-dehydro-6-deoxy-D-mannose + NADPH + H+ (R05692, EC 1.1.1.271). Catalysed by GDP-L-fucose synthase: N1030_01190, N1030_14945.

UDP-ManNAc3NAcA biosynthesis, UDP-GlcNAc => UDP-ManNAc3NAcA (module M01035, partly present)
1. UDP-N-acetyl-alpha-D-glucosamine => UDP-N-acetyl-2-amino-2-deoxy-D-glucuronate. UDP-N-acetyl-alpha-D-glucosamine + 2 NAD+ + H2O <=> UDP-N-acetyl-2-amino-2-deoxy-D-glucuronate + 2 NADH + 2 H+ (R00421, EC 1.1.1.136). Catalysed by UDP-N-acetyl-D-glucosamine/UDP-N-acetyl-D-galactosamine dehydrogenase: N1030_12910.
2. UDP-N-acetyl-2-amino-2-deoxy-D-glucuronate => UDP-2-acetamido-2-deoxy-alpha-D-ribo-hex-3-uluronate. UDP-N-acetyl-2-amino-2-deoxy-D-glucuronate + NAD+ <=> UDP-2-acetamido-2-deoxy-alpha-D-ribo-hex-3-uluronate + NADH + H+ (R10140, EC 1.1.1.335). Catalysed by UDP-N-acetyl-2-amino-2-deoxyglucuronate dehydrogenase: N1030_13690, N1030_13700.
3. UDP-2-acetamido-2-deoxy-alpha-D-ribo-hex-3-uluronate => UDP-2-acetamido-3-amino-2,3-dideoxy-alpha-D-glucuronate. UDP-2-acetamido-2-deoxy-alpha-D-ribo-hex-3-uluronate + L-Glutamate <=> UDP-2-acetamido-3-amino-2,3-dideoxy-alpha-D-glucuronate + 2-Oxoglutarate (R10141, EC 2.6.1.98). Catalysed by UDP-2-acetamido-2-deoxy-ribo-hexuluronate aminotransferase: N1030_13695.
4. UDP-2-acetamido-3-amino-2,3-dideoxy-alpha-D-glucuronate => UDP-2,3-diacetamido-2,3-dideoxy-alpha-D-glucuronate. Acetyl-CoA + UDP-2-acetamido-3-amino-2,3-dideoxy-alpha-D-glucuronate <=> CoA + UDP-2,3-diacetamido-2,3-dideoxy-alpha-D-glucuronate (R10100, EC 2.3.1.201). Catalysed by UDP-2-acetamido-3-amino-2,3-dideoxy-glucuronate N-acetyltransferase: N1030_13685.
5. UDP-2,3-diacetamido-2,3-dideoxy-alpha-D-glucuronate => UDP-2,3-diacetamido-2,3-dideoxy-alpha-D-mannuronate. Reaction R09600.

GDP-DDmanHep biosynthesis, sedoheptulose-7P => GDP-DDmanHep (module M01028, partly present)
1. Sedoheptulose 7-phosphate <=> D-glycero-alpha-D-manno-Heptose 7-phosphate (R09769, EC 5.3.1.28). Catalysed by D-sedoheptulose 7-phosphate isomerase: N1030_17005.
2. D-glycero-alpha-D-manno-Heptose 7-phosphate => D-glycero-alpha-D-manno-Heptose 1,7-bisphosphate. Reaction R09770.
3. D-glycero-alpha-D-manno-Heptose 1,7-bisphosphate => D-glycero-alpha-D-manno-Heptose 1-phosphate. D-glycero-alpha-D-manno-Heptose 1,7-bisphosphate + H2O <=> D-glycero-alpha-D-manno-Heptose 1-phosphate + Orthophosphate (R09771, EC 3.1.3.83). Catalysed by D-glycero-D-manno-heptose 1,7-bisphosphate phosphatase: N1030_02825.
4. D-glycero-alpha-D-manno-Heptose 1-phosphate => GDP-D-glycero-alpha-D-manno-heptose. Reaction R09772.

CDP-Abe biosynthesis, Glc-1P => CDP-Abe (module M01030, partly present)
1. D-Glucose 1-phosphate <=> CDP-glucose. CTP + D-Glucose 1-phosphate <=> Diphosphate + CDP-glucose (R00956, EC 2.7.7.33). Catalysed by glucose-1-phosphate cytidylyltransferase: rfbF (N1030_14150).
2. CDP-glucose => CDP-4-dehydro-6-deoxy-D-glucose. CDP-glucose <=> CDP-4-dehydro-6-deoxy-D-glucose + H2O (R02426, EC 4.2.1.45). Catalysed by CDP-glucose 4,6-dehydratase: rfbG (N1030_14145).
3. CDP-4-dehydro-6-deoxy-D-glucose => CDP-4-dehydro-3,6-dideoxy-D-glucose. Reaction R03391 or R03392.
4. CDP-4-dehydro-3,6-dideoxy-D-glucose => CDP-abequose. Reaction R08711.

Further reactions
  UDP-N-acetyl-alpha-D-glucosamine => UDP-2-acetamido-2,6-dideoxy-beta-L-arabino-hexos-4-ulose. UDP-N-acetyl-alpha-D-glucosamine <=> UDP-2-acetamido-2,6-dideoxy-beta-L-arabino-hexos-4-ulose + H2O (R09697, EC 4.2.1.115). Catalysed by UDP-N-acetylglucosamine 4,6-dehydratase: pseB (N1030_14495).
  UDP-glucose => UDP-glucuronate. UDP-glucose + H2O + 2 NAD+ <=> UDP-glucuronate + 2 NADH + 2 H+ (R00286, EC 1.1.1.22). Catalysed by UDPglucose 6-dehydrogenase: N1030_01170, N1030_05185.
  UDP-N-acetyl-alpha-D-glucosamine => N-Acetyl-D-mannosamine. UDP-N-acetyl-alpha-D-glucosamine + H2O <=> N-Acetyl-D-mannosamine + UDP (R00414, EC 3.2.1.183). Catalysed by UDP-N-acetylglucosamine 2-epimerase (hydrolysing): neuC (N1030_14910).
  Pseudaminic acid => CMP-pseudaminic acid. Pseudaminic acid + CTP <=> CMP-pseudaminic acid + Diphosphate (R09843, EC 2.7.7.81). Catalysed by pseudaminic acid cytidylyltransferase: pseF (N1030_14485).
  UDP-N-acetyl-D-galactosamine => UDP-N-acetyl-D-galactosaminuronic acid. UDP-N-acetyl-D-galactosamine + 2 NAD+ + H2O <=> UDP-N-acetyl-D-galactosaminuronic acid + 2 NADH + 2 H+ (R06894, EC 1.1.1.-). Catalysed by UDP-N-acetyl-D-glucosamine/UDP-N-acetyl-D-galactosamine dehydrogenase: N1030_12910.
  N,N'-Diacetyllegionaminate => CMP-N,N'-diacetyllegionaminate. CTP + N,N'-Diacetyllegionaminate <=> CMP-N,N'-diacetyllegionaminate + Diphosphate (R10182, EC 2.7.7.82). Catalysed by CMP-N,N'-diacetyllegionaminic acid synthase: N1030_14900.
  D-Mannose 1-phosphate <=> GDP-mannose. GTP + D-Mannose 1-phosphate <=> Diphosphate + GDP-mannose (R00885, EC 2.7.7.13). Catalysed by mannose-1-phosphate guanylyltransferase / mannose-6-phosphate isomerase: N1030_00765, N1030_01175.
  D-Glucose 1-phosphate <=> UDP-glucose. UTP + D-Glucose 1-phosphate <=> Diphosphate + UDP-glucose (R00289, EC 2.7.7.9). Catalysed by UTP--glucose-1-phosphate uridylyltransferase: N1030_00295, galU (N1030_06730).
  N-Acetyl-alpha-D-glucosamine 1-phosphate => UDP-N-acetyl-alpha-D-glucosamine. UTP + N-Acetyl-alpha-D-glucosamine 1-phosphate <=> Diphosphate + UDP-N-acetyl-alpha-D-glucosamine (R00416, EC 2.7.7.23). Catalysed by bifunctional UDP-N-acetylglucosamine pyrophosphorylase / glucosamine-1-phosphate N-acetyltransferase: glmU (N1030_08950).

Modules complete in this genome
  CMP-KDO biosynthesis, ribulose-5P => CMP-KDO (M00063)
  ADP-LDmanHep biosynthesis, sedoheptulose-7P => ADP-LDmanHep (M00064)
  dTDP-L-Rha biosynthesis, Glc-1P => dTDP-L-Rha (M00793)
  GDP-L-Fuc biosynthesis, GDP-Man => GDP-L-Fuc (M01016)
